Organism: Sedimentisphaera salicampi. Proteins placed by automatic annotation (unreviewed entries).

Sub-pathway: ADP-L-glycero-beta-D-manno-heptose from D-glycero-beta-D-manno-heptose 7-phosphate
Step 1 of 4: D-glycero-beta-D-manno-heptose-7-phosphate kinase (EC 2.7.1.167); D-glycero-beta-D-manno-heptose 1-phosphate adenylyltransferase (EC 2.7.7.70). Genes: hldE (STSP1_00106, A0A1W6LJ09)
  D-glycero-beta-D-manno-heptose 7-phosphate + ATP = D-glycero-beta-D-manno-heptose 1,7-bisphosphate + ADP + H(+) [RHEA:27473]
  D-glycero-beta-D-manno-heptose 1-phosphate + ATP + H(+) = ADP-D-glycero-beta-D-manno-heptose + diphosphate [RHEA:27465]
Step 4 of 4: ADP-glyceromanno-heptose 6-epimerase (EC 5.1.3.20). Genes: hldD (STSP1_02040, A0A1W6LPA8)
  ADP-D-glycero-beta-D-manno-heptose = ADP-L-glycero-beta-D-manno-heptose [RHEA:17577]

Pathway: ADP-L-glycero-beta-D-manno-heptose biosynthesis (nucleotide-sugar biosynthesis) in Sedimentisphaera salicampi.
